Organism: Yersinia pestis CO92
Source: YPES214092Cyc 21.5 (computationally predicted pathway/genome database)

Reactions in order:
1. UDP + a reduced thioredoxin => dUDP + an oxidized thioredoxin + H2O (EC 1.17.4.1)
   enzyme: ribonucleotide-diphosphate reductase subunit beta, encoded by nrdB (YPO1213), nrdF (YPO2648)
   enzyme: ribonucleotide-diphosphate reductase subunit alpha, encoded by nrdA (YPO1214), nrdE (YPO2649)
2. dUDP + ATP => dUTP + ADP (EC 2.7.4.6)
   enzyme: nucleoside diphosphate kinase, encoded by ndk (YPO2883)
3. dUTP + H2O => H+ + dUMP + diphosphate (EC 3.6.1.19, 3.6.1.23)
   enzyme: nucleoside triphosphate pyrophosphohydrolase, encoded by mazG (YPO3378)
   enzyme: deoxyuridine 5'-triphosphate nucleotidohydrolase, encoded by dut (YPO0047)
4. 5,10-methylenetetrahydrofolate + dUMP => dTMP + 7,8-dihydrofolate (EC 2.1.1.45)
   enzyme: thymidylate synthase, encoded by thyA (YPO0783)
5. ATP + dTMP => ADP + dTDP (EC 2.7.4.12, 2.7.4.13, 2.7.4.9)
   enzyme: thymidylate kinase, encoded by tmk (YPO1605)
6. dTDP + ATP => dTTP + ADP (EC 2.7.4.6)
   enzyme: nucleoside diphosphate kinase, encoded by ndk (YPO2883)
7. H2O + CTP => H+ + phosphate + CDP (EC 3.6.1.15)
   no enzyme is linked to this step in the database
8. CDP + a reduced thioredoxin => dCDP + an oxidized thioredoxin + H2O (EC 1.17.4.1)
   enzyme: ribonucleotide-diphosphate reductase subunit alpha, encoded by nrdA (YPO1214), nrdE (YPO2649)
   enzyme: ribonucleotide-diphosphate reductase subunit beta, encoded by nrdB (YPO1213), nrdF (YPO2648)
9. dCDP + ATP => dCTP + ADP (EC 2.7.4.6)
   enzyme: nucleoside diphosphate kinase, encoded by ndk (YPO2883)

Genes (10): nrdB, nrdA, nrdF, nrdE, ndk, mazG, dut, thyA, tmk, mutT

Pathway name: pyrimidine deoxyribonucleotides de novo biosynthesis I

Identifier: PWY-7184
Pathway class: Metabolic Clusters; Pyrimidine Deoxyribonucleotides De Novo Biosynthesis
Part of: superpathway of pyrimidine deoxyribonucleotides de novo biosynthesis (E. coli); superpathway of pyrimidine deoxyribonucleotides de novo biosynthesis
Linked pathways: dTMP -> pyrimidine deoxyribonucleosides salvage; dUMP -> pyrimidine deoxyribonucleosides salvage; CTP -> superpathway of pyrimidine ribonucleotides de novo biosynthesis; UDP -> superpathway of pyrimidine ribonucleotides de novo biosynthesis
Evidence: computational
